Organism: Dyadobacter flavalbus. Proteins placed by automatic annotation (unreviewed entries).

Sub-pathway: 4-methyl-5-(2-phosphoethyl)-thiazole from 5-(2-hydroxyethyl)-4-methylthiazole
Step 1 of 1: hydroxyethylthiazole kinase (EC 2.7.1.50). Genes: thiM (FEM33_25740, A0A5M8Q5N3)
  5-(2-hydroxyethyl)-4-methylthiazole + ATP = 4-methyl-5-(2-phosphooxyethyl)-thiazole + ADP + H(+) [RHEA:24212]

Sub-pathway: thiamine phosphate from 4-amino-2-methyl-5-diphosphomethylpyrimidine and 4-methyl-5-(2-phosphoethyl)-thiazole
Step 1 of 1: thiamine phosphate synthase (EC 2.5.1.3). Genes: thiE (FEM33_16195, A0A5M8QPZ8)
  4-methyl-5-(2-phosphooxyethyl)-thiazole + 4-amino-2-methyl-5-(diphosphooxymethyl)pyrimidine + H(+) = thiamine phosphate + diphosphate [RHEA:22328]
  2-(2-carboxy-4-methylthiazol-5-yl)ethyl phosphate + 4-amino-2-methyl-5-(diphosphooxymethyl)pyrimidine + 2 H(+) = thiamine phosphate + CO2 + diphosphate [RHEA:47848]
  2-[(2R,5Z)-2-carboxy-4-methylthiazol-5(2H)-ylidene]ethyl phosphate + 4-amino-2-methyl-5-(diphosphooxymethyl)pyrimidine + 2 H(+) = thiamine phosphate + CO2 + diphosphate [RHEA:47844]
Step 1 of 1: thiamine phosphate synthase (EC 2.5.1.3). Genes: thiE (FEM33_25745, A0A5M8Q3J2)
  2-(2-carboxy-4-methylthiazol-5-yl)ethyl phosphate + 4-amino-2-methyl-5-(diphosphooxymethyl)pyrimidine + 2 H(+) = thiamine phosphate + CO2 + diphosphate [RHEA:47848]
  4-methyl-5-(2-phosphooxyethyl)-thiazole + 4-amino-2-methyl-5-(diphosphooxymethyl)pyrimidine + H(+) = thiamine phosphate + diphosphate [RHEA:22328]
  2-[(2R,5Z)-2-carboxy-4-methylthiazol-5(2H)-ylidene]ethyl phosphate + 4-amino-2-methyl-5-(diphosphooxymethyl)pyrimidine + 2 H(+) = thiamine phosphate + CO2 + diphosphate [RHEA:47844]

Sub-pathway: thiamine diphosphate from thiamine phosphate
Step 1 of 1: thiamine-phosphate kinase (EC 2.7.4.16). Genes: thiL (FEM33_00050, A0A5M8R1X7)
  thiamine phosphate + ATP = thiamine diphosphate + ADP [RHEA:15913]

Not placed at a step:
Member: thiazole synthase (EC 2.8.1.10). Genes: thiG (FEM33_16190, A0A5M8QTR1)
  [ThiS sulfur-carrier protein]-C-terminal-Gly-aminoethanethioate + 2-iminoacetate + 1-deoxy-D-xylulose 5-phosphate = [ThiS sulfur-carrier protein]-C-terminal Gly-Gly + 2-[(2R,5Z)-2-carboxy-4-methylthiazol-5(2H)-ylidene]ethyl phosphate + 2 H2O + H(+) [RHEA:26297]
Member: aminopyrimidine aminohydrolase (EC 3.5.99.2). Genes: tenA (FEM33_25755, A0A5M8Q5Q1)
  4-amino-5-aminomethyl-2-methylpyrimidine + H2O = 4-amino-5-hydroxymethyl-2-methylpyrimidine + NH4(+) [RHEA:31799]
  thiamine + H2O = 5-(2-hydroxyethyl)-4-methylthiazole + 4-amino-5-hydroxymethyl-2-methylpyrimidine + H(+) [RHEA:17509]

Pathway: thiamine diphosphate biosynthesis (cofactor biosynthesis) in Dyadobacter flavalbus.
